1-deoxy-D-xylulose 5-phosphate biosynthesis in Agrococcus carbonis

Class: Metabolic intermediate biosynthesis. Proteins placed by automatic annotation (unreviewed entries).

Sub-pathway: 1-deoxy-D-xylulose 5-phosphate from D-glyceraldehyde 3-phosphate and pyruvate
Step 1 of 1: 1-deoxy-D-xylulose-5-phosphate synthase (EC 2.2.1.7). Genes: dxs (SAMN04489719_0297, A0A1H1KYW9)
  D-glyceraldehyde 3-phosphate + pyruvate + H(+) = 1-deoxy-D-xylulose 5-phosphate + CO2 [RHEA:12605]
